# Cytoskeleton organisation > microtubular network > microtubule Tubulin heterodimer formation > Augmin gamma-Tubulin Ring Complex recruiting complex > component AUG3

Organism: Marchantia polymorpha
Source: MapMan bin assignment (MapMan store resource 538)

Genes assigned to this bin (1):
- mapoly0098s0023

Identifier: 20.1.2.2.3
Parent bin: Cytoskeleton organisation > microtubular network > microtubule Tubulin heterodimer formation > Augmin gamma-Tubulin Ring Complex recruiting complex
